A KEGG organism pathway
Organism: Xylanibacter ruminicola (Prokaryotes > Bacteria > Bacteroidota > Xylanibacter)
The steps and any description are KEGG's general ones. This genome's genes are matched to them by orthology.

Reactions:
* beta-Alanine => Pantothenate. ATP + (R)-Pantoate + beta-Alanine <=> AMP + Diphosphate + Pantothenate (R02473, EC 6.3.2.1). Catalysed by pantoate--beta-alanine ligase: panC (PRU_2451).
* L-Aspartate => beta-Alanine. L-Aspartate <=> beta-Alanine + CO2 (R00489, EC 4.1.1.11). Catalysed by aspartate 1-decarboxylase: panD (PRU_2452).
* 5,6-Dihydrouracil <=> Uracil. 5,6-Dihydrouracil + NAD+ <=> Uracil + NADH + H+ (R00977, EC 1.3.1.1). Catalysed by dihydropyrimidine dehydrogenase (NAD+) subunit PreA: PRU_1814.

Name of this pathway: beta-Alanine metabolism - Xylanibacter ruminicola
KEGG pathway pru00410
Class: Metabolism > Metabolism of other amino acids
